Tetrahydrofolate interconversion in Rhodobacter xanthinilyticus

Class: One-carbon metabolism. Proteins placed by automatic annotation (unreviewed entries).

Member: glycine hydroxymethyltransferase (EC 2.1.2.1); D-alanine 2-hydroxymethyltransferase (EC 2.1.2.7). Genes: glyA (LPB142_03670, A0A1D9M9J4)
  (6R)-5,10-methylene-5,6,7,8-tetrahydrofolate + glycine + H2O = (6S)-5,6,7,8-tetrahydrofolate + L-serine [RHEA:15481]
  (6R)-5,10-methylene-5,6,7,8-tetrahydrofolate + D-alanine + H2O = 2-methylserine + (6S)-5,6,7,8-tetrahydrofolate [RHEA:10064]
Member: methylenetetrahydrofolate reductase (NADH) (EC 1.5.1.54); methylenetetrahydrofolate reductase [NAD(P)H] (EC 1.5.1.20). Genes: LPB142_15185 (A0A1D9MF57)
  (6S)-5-methyl-5,6,7,8-tetrahydrofolate + NAD(+) = (6R)-5,10-methylene-5,6,7,8-tetrahydrofolate + NADH + H(+) [RHEA:19821]
Member: formate--tetrahydrofolate ligase (EC 6.3.4.3). Genes: fhs (LPB142_04205, A0A1D9MG81)
  (6S)-5,6,7,8-tetrahydrofolate + formate + ATP = (6R)-10-formyltetrahydrofolate + ADP + phosphate [RHEA:20221]
Member: methylenetetrahydrofolate dehydrogenase (NADP(+)) (EC 1.5.1.5); methenyltetrahydrofolate cyclohydrolase (EC 3.5.4.9). Genes: folD (LPB142_04215, A0A1D9M9Z6)
  (6R)-5,10-methylene-5,6,7,8-tetrahydrofolate + NADP(+) = (6R)-5,10-methenyltetrahydrofolate + NADPH [RHEA:22812]
  (6R)-5,10-methenyltetrahydrofolate + H2O = (6R)-10-formyltetrahydrofolate + H(+) [RHEA:23700]
